Galactose metabolism in Rhodanobacter fulvus Jip2
Subsystem of EMBL GEMs Rhodanobacter fulvus Jip2, a genome-scale metabolic model of Rhodanobacter fulvus Jip2. It holds 3 reactions and 1 gene.
The model file names no subsystems; reactions are grouped by the subsystem or pathway that their identifiers have in BiGG, VMH, KEGG or MetaCyc, so a group may be only a fragment of its pathway.

1. Raffinose galactohydrolase, EC 3.2.1.22
   H2O + Raffinose → D-Galactose + Sucrose  (cytosol)
   Genes: WP_007080273.1

2. Beta-glucuronidase (tryptophanyl)
   H2O + Tryptophanyl-beta-D-glucuronide → D-Glucuronate + H+ + L-Tryptophan  (cytosol)

3. Glucuronosyltransferase (tryptophanyl)
   L-Tryptophan + UDP-D-glucuronate ⇌ UDP + Tryptophanyl-beta-D-glucuronide  (cytosol)